Phenylalanine metabolism - Pectobacterium atrosepticum JG10-08
KEGG pathway patr00360
Organism: Pectobacterium atrosepticum JG10-08 (Prokaryotes > Bacteria > Enterobacteria > Pectobacterium)
The steps and any description are KEGG's general ones. This genome's genes are matched to them by orthology.
Class: Metabolism > Amino acid metabolism

Reactions:
* 4-Hydroxy-2-oxopentanoate => Acetaldehyde. Acetaldehyde + Pyruvate <=> 4-Hydroxy-2-oxopentanoate (R00750, EC 4.1.3.39). Catalysed by 4-hydroxy 2-oxovalerate aldolase: EV46_07235.
* Phenyllactate <=> Phenylpyruvate. Phenyllactate + NAD+ <=> Phenylpyruvate + NADH + H+ (R01370, EC 1.1.1.237). Catalysed by hydroxycarboxylate dehydrogenase B: EV46_07725.
* Phenylpyruvate <=> L-Phenylalanine. L-Phenylalanine + 2-Oxoglutarate <=> Phenylpyruvate + L-Glutamate (R00694, EC 2.6.1.1, 2.6.1.57, 2.6.1.9). Catalysed by aspartate aminotransferase: EV46_22325; aspartate aminotransferase: EV46_12280; histidinol-phosphate aminotransferase: EV46_10805, EV46_12485; aromatic-amino-acid transaminase: EV46_18220.
* D-Phenylalanine => Phenylpyruvate. D-Phenylalanine + H2O + Quinone <=> Phenylpyruvate + Ammonia + Hydroquinone (R01374, EC 1.4.5.1). Catalysed by D-amino-acid dehydrogenase: EV46_11315.
* D-Phenylalanine <=> Phenylpyruvate. D-Phenylalanine + 2-Oxoglutarate <=> Phenylpyruvate + D-Glutamate (R01582, EC 2.6.1.21). Catalysed by D-alanine transaminase: EV46_15430.
* L-Phenylalanine => 2-Phenylacetamide. L-Phenylalanine + Oxygen <=> 2-Phenylacetamide + CO2 (R00698, EC 1.11.1.21). Catalysed by catalase-peroxidase: EV46_09160.
* Phenyllactate <=> Phenylpyruvate. Phenyllactate + NADP+ <=> Phenylpyruvate + NADPH + H+ (R01371, EC 1.1.1.237). Catalysed by hydroxycarboxylate dehydrogenase B: EV46_07725.
